Prephenate biosynthesis in Viridibacillus arenosi FSL R5-213

Class: Metabolic intermediate biosynthesis. Proteins placed by automatic annotation (unreviewed entries).

Sub-pathway: prephenate from chorismate
Step 1 of 1: chorismate mutase (EC 5.4.99.5). Genes: C176_20599 (W4ELM4)
  chorismate = prephenate [RHEA:13897]
